Organism: Globicatella sanguinis UMB0514, genome GCF_002847845.2 (Bacilli); 2 of 5 orthologous groups of one pathway present.

- GcvH, Glycine cleavage system protein H (lipoate-binding) (COG0509): CYJ72_RS10410 (WP_066124793.1, 107 aa)
- Lpd, Dihydrolipoyl dehydrogenase (COG1249; EC 1.8.1.4): CYJ72_RS02525 (WP_284630298.1, 448 aa), CYJ72_RS10965 (WP_071409282.1, 468 aa)
Not found in this genome: GcvP1 (COG0403), GcvP2 (COG1003), GcvT (COG0404)

Pathway or system: Glycine cleavage.
